Lipoprotein biosynthesis (signal peptide cleavage) in Bradyrhizobium canariense

Class: Protein modification. Proteins placed by automatic annotation (unreviewed entries).

Other members. Genes: lspA (SAMN05444158_6360, A0A1H2AQ38)
